Tetrahydrofolate biosynthesis in Rubrobacter xylanophilus DSM 9941

Class: Cofactor biosynthesis. Proteins placed by automatic annotation (unreviewed entries).

Sub-pathway: 2-amino-4-hydroxy-6-hydroxymethyl-7,8-dihydropteridine diphosphate from 7,8-dihydroneopterin triphosphate
Step 3 of 4: dihydroneopterin aldolase (EC 4.1.2.25). Genes: Rxyl_2579 (Q1ASY2)
  7,8-dihydroneopterin = 6-hydroxymethyl-7,8-dihydropterin + glycolaldehyde [RHEA:10540]
Step 4 of 4: 2-amino-4-hydroxy-6-hydroxymethyldihydropteridine diphosphokinase (EC 2.7.6.3). Genes: Rxyl_2183 (Q1AU01)
  6-hydroxymethyl-7,8-dihydropterin + ATP = (7,8-dihydropterin-6-yl)methyl diphosphate + AMP + H(+) [RHEA:11412]

Sub-pathway: 7,8-dihydrofolate from 2-amino-4-hydroxy-6-hydroxymethyl-7,8-dihydropteridine diphosphate and 4-aminobenzoate
Step 1 of 2: dihydropteroate synthase (EC 2.5.1.15). Genes: Rxyl_2184 (Q1AU00)
  (7,8-dihydropterin-6-yl)methyl diphosphate + 4-aminobenzoate = 7,8-dihydropteroate + diphosphate [RHEA:19949]
